Trehalose biosynthesis in Pseudomonas palleroniana

Class: Glycan biosynthesis. Proteins placed by automatic annotation (unreviewed entries).

Other members. Genes: treZ (C9383_06875, A0A1H5NUH8)
